5-phospho-alpha-D-ribose 1-diphosphate biosynthesis in Tateyamaria omphalii

Class: Metabolic intermediate biosynthesis. Proteins placed by automatic annotation (unreviewed entries).

Sub-pathway: 5-phospho-alpha-D-ribose 1-diphosphate from D-ribose 5-phosphate (route I)
Step 1 of 1: ribose-phosphate diphosphokinase (EC 2.7.6.1). Genes: prs (BWR18_11580, A0A1P8MW50)
  D-ribose 5-phosphate + ATP = 5-phospho-alpha-D-ribose 1-diphosphate + AMP + H(+) [RHEA:15609]

Sub-pathway: 5-phospho-alpha-D-ribose 1-diphosphate from D-ribose 5-phosphate (route II)
Step 3 of 3: ribose 1,5-bisphosphate phosphokinase (EC 2.7.4.23). Genes: phnN (BWR18_00245, A0A1P8MQN4)
  alpha-D-ribose 1,5-bisphosphate + ATP = 5-phospho-alpha-D-ribose 1-diphosphate + ADP [RHEA:20109]

Not placed at a step:
Member: phosphopentomutase (EC 5.4.2.7). Genes: deoB (BWR18_03055, A0A1P8MRY2)
  alpha-D-ribose 1-phosphate = D-ribose 5-phosphate [RHEA:18793]
  2-deoxy-alpha-D-ribose 1-phosphate = 2-deoxy-D-ribose 5-phosphate [RHEA:27658]
